EMBL GEMs Nitrosococcus halophilus Nc 4: Central Metabolism
Organism: Nitrosococcus halophilus Nc 4
4 reactions and 4 genes.
The model file names no subsystems; reactions are grouped by the subsystem or pathway that their identifiers have in BiGG, VMH, KEGG or MetaCyc, so a group may be only a fragment of its pathway.

reaction | equation | compartment | EC | gene rule | PMID
Glycerol-3-phosphate dehydrogenase (FAD) | Flavin adenine dinucleotide oxidized + Glycerol 3-phosphate → Dihydroxyacetone phosphate + Flavin adenine dinucleotide reduced | cytosol | 1.1.99.5 | WP_013033082.1 or WP_013034203.1 | -
Gamma-hydroxybutyrate dehydrogenase (NADPH) | H+ + Nicotinamide adenine dinucleotide phosphate - reduced + Succinic semialdehyde ⇌ Gamma-hydroxybutyrate + Nicotinamide adenine dinucleotide phosphate | cytosol | 1.1.1.-, 1.1.1. | WP_013032856.1 | -
Isobutyryl-CoA mutase | Butanoyl-CoA ⇌ Isobutyryl-CoA | cytosol | 5.4.99.13 | - | -
3-oxoacid CoA-transferase (Succinyl-CoA: acetoacetate) | Acetoacetate + Succinyl-CoA → Acetoacetyl-CoA + Succinate | cytosol | 2.8.3.5 | WP_013033042.1 | -